Gluconeogenesis in Aplosporella prunicola CBS 121167

Class: Carbohydrate biosynthesis. Proteins placed by automatic annotation (unreviewed entries).

Member: triose-phosphate isomerase (EC 5.3.1.1). Genes: K452DRAFT_311410 (A0A6A6B2Q3), K452DRAFT_290386 (A0A6A6B543)
  D-glyceraldehyde 3-phosphate = dihydroxyacetone phosphate [RHEA:18585]
Member: phosphoenolpyruvate carboxykinase (ATP) (EC 4.1.1.49). Genes: K452DRAFT_289922 (A0A6A6B7L8)
  oxaloacetate + ATP = phosphoenolpyruvate + ADP + CO2 [RHEA:18617]
Member: pyruvate carboxylase (EC 6.4.1.1). Genes: K452DRAFT_287371 (A0A6A6BFJ6)
  hydrogencarbonate + pyruvate + ATP = oxaloacetate + ADP + phosphate + H(+) [RHEA:20844]
